Fatty acid activation in Edaphobacillus lindanitolerans MNA4
Subsystem of EMBL GEMs Edaphobacillus lindanitolerans MNA4, a genome-scale metabolic model of Edaphobacillus lindanitolerans MNA4. It holds 3 reactions and 4 genes.
The model file names no subsystems; reactions are grouped by the subsystem or pathway that their identifiers have in BiGG, VMH, KEGG or MetaCyc, so a group may be only a fragment of its pathway.

1. Fatty acid  CoA ligase  hexadecanoate, EC 6.2.1.3
   ATP + CoA + Hexadecanoate (n-C16:0) → AMP + Palmitoyl-CoA (n-C16:0CoA) + Diphosphate  (cytosol)
   Genes: WP_076757550.1 or WP_076758422.1 or WP_076759070.1 or WP_076759427.1

2. Fatty acid  CoA ligase  hexadecenoate
   ATP + CoA + Hexadecenoate (n-C16:1) → AMP + Hexadecenoyl-CoA (n-C16:1CoA) + Diphosphate  (cytosol)
   Genes: WP_076758422.1 or WP_076759070.1 or WP_076759427.1

3. Fatty acid  CoA ligase  octadecenoate
   ATP + CoA + Octadecenoate (n-C18:1) → AMP + Octadecenoyl-CoA (n-C18:1CoA) + Diphosphate  (cytosol)
   Genes: WP_076758422.1 or WP_076759070.1 or WP_076759427.1

Genes: WP_076757550.1, WP_076758422.1, WP_076759070.1, WP_076759427.1